Organism: Roseospira visakhapatnamensis. Proteins placed by automatic annotation (unreviewed entries).

Member: aldose 1-epimerase (EC 5.1.3.3). Genes: GGD89_002012 (A0A7W6RD45)
  alpha-D-glucose = beta-D-glucose [RHEA:10264]

Pathway: hexose metabolism (carbohydrate metabolism) in Roseospira visakhapatnamensis.
